Pyridoxal 5'-phosphate biosynthesis in Streptomyces candidus

Class: Cofactor biosynthesis. Proteins placed by automatic annotation (unreviewed entries).

Member: pyridoxal 5'-phosphate synthase (glutamine hydrolyzing) (EC 4.3.3.6). Genes: pdxS (HNQ79_002782, A0A7X0LP98)
  aldehydo-D-ribose 5-phosphate + D-glyceraldehyde 3-phosphate + L-glutamine = pyridoxal 5'-phosphate + L-glutamate + phosphate + 3 H2O + H(+) [RHEA:31507]
Member: pyridoxal 5'-phosphate synthase (glutamine hydrolyzing) (EC 4.3.3.6); glutaminase (EC 3.5.1.2). Genes: pdxT (HNQ79_002781, A0A7X0LPT5)
  aldehydo-D-ribose 5-phosphate + D-glyceraldehyde 3-phosphate + L-glutamine = pyridoxal 5'-phosphate + L-glutamate + phosphate + 3 H2O + H(+) [RHEA:31507]
  L-glutamine + H2O = L-glutamate + NH4(+) [RHEA:15889]
